AMP biosynthesis via de novo pathway in Kingella negevensis

Class: Purine metabolism. Proteins placed by automatic annotation (unreviewed entries).

Sub-pathway: AMP from IMP
Step 1 of 2: adenylosuccinate synthase (EC 6.3.4.4). Genes: purA (KEBURONENSIS_00158, A0A238TD74)
  IMP + L-aspartate + GTP = N(6)-(1,2-dicarboxyethyl)-AMP + GDP + phosphate + 2 H(+) [RHEA:15753]
Step 2 of 2: adenylosuccinate lyase (EC 4.3.2.2). Genes: purB (KEBURONENSIS_01247, A0A238HEW2)
  (2S)-2-[5-amino-1-(5-phospho-beta-D-ribosyl)imidazole-4-carboxamido]succinate = 5-amino-1-(5-phospho-beta-D-ribosyl)imidazole-4-carboxamide + fumarate [RHEA:23920]
  N(6)-(1,2-dicarboxyethyl)-AMP = fumarate + AMP [RHEA:16853]
